One subsystem of EMBL GEMs Afifella pfennigii DSM 17143, a genome-scale metabolic model of Afifella pfennigii DSM 17143: 14 reactions and 10 genes.
The model file names no subsystems; reactions are grouped by the subsystem or pathway that their identifiers have in BiGG, VMH, KEGG or MetaCyc, so a group may be only a fragment of its pathway.

reaction | equation | compartment | EC | gene rule | PMID
Acetoacetate transport via proton symport | Acetoacetate [extracellular space] + H+ [extracellular space] <-> Acetoacetate [cytosol] + H+ [cytosol] | several | - | - | -
Acetaldehyde reversible transport | Acetaldehyde [extracellular space] <-> Acetaldehyde [cytosol] | several | - | none (spontaneous) | -
Benzoate transport (diffusion) | Benzoate [extracellular space] <-> Benzoate [cytosol] | several | - | none (spontaneous) | -
CO2 transporter via diffusion | CO2 [extracellular space] <-> CO2 [cytosol] | several | - | none (spontaneous) | -
Deoxycytidine transport in via proton symport | Deoxycytidine [extracellular space] + H+ [extracellular space] -> Deoxycytidine [cytosol] + H+ [cytosol] | several | - | - | -
Ethanolamine transport via diffusion  extracellular | Ethanolamine [extracellular space] <-> Ethanolamine [cytosol] | several | - | - | -
H2O transport via diffusion | H2O [extracellular space] <-> H2O [cytosol] | several | - | none (spontaneous) | -
H2St | Hydrogen sulfide [extracellular space] <-> Hydrogen sulfide [cytosol] | several | - | none (spontaneous) | -
Potassium reversible transport  via proton symport | H+ [extracellular space] + Potassium [extracellular space] -> H+ [cytosol] + Potassium [cytosol] | several | - | WP_026379088.1 or WP_034491054.1 | -
Sodium proton antiporter  HNA is 11 | Sodium [cytosol] + H+ [extracellular space] -> H+ [cytosol] + Sodium [extracellular space] | several | - | WP_026381205.1 or WP_026381206.1 or WP_026381207.1 or WP_026381208.1 or WP_034492302.1 or WP_034492304.1 | -
Ammonia reversible transport | Ammonium [extracellular space] <-> Ammonium [cytosol] | several | - | WP_026380521.1 (can also be spontaneous) | -
NO transport (diffusion) | Nitric oxide [extracellular space] <-> Nitric oxide [cytosol] | several | - | - | -
O2 transport  diffusion | O2 [extracellular space] <-> O2 [cytosol] | several | - | none (spontaneous) | -
SO4t4 2 | 2 Sodium [extracellular space] + Sulfate [extracellular space] -> 2 Sodium [cytosol] + Sulfate [cytosol] | several | - | WP_026379811.1 | -

Subsystem: Transport, extracellular